N-acetylmuramate degradation in Egicoccus halophilus

Class: Amino-sugar metabolism. Proteins placed by automatic annotation (unreviewed entries).

Member: N-acetylmuramic acid 6-phosphate etherase (EC 4.2.1.126). Genes: murQ (GCM10011354_28980, A0A8J3EUU9)
  N-acetyl-D-muramate 6-phosphate + H2O = N-acetyl-D-glucosamine 6-phosphate + (R)-lactate [RHEA:26410]
